L-histidine biosynthesis in Mycobacterium adipatum

Class: Amino-acid biosynthesis. Proteins placed by automatic annotation (unreviewed entries).

Sub-pathway: L-histidine from 5-phospho-alpha-D-ribose 1-diphosphate
Step 1 of 9: ATP phosphoribosyltransferase (EC 2.4.2.17). Genes: hisG (A7U43_16780, A0A172UNT8)
  1-(5-phospho-beta-D-ribosyl)-ATP + diphosphate = 5-phospho-alpha-D-ribose 1-diphosphate + ATP [RHEA:18473]
Step 2 of 9: phosphoribosyl-ATP diphosphatase (EC 3.6.1.31). Genes: hisE (A7U43_16785, A0A172UNY5)
  1-(5-phospho-beta-D-ribosyl)-ATP + H2O = 1-(5-phospho-beta-D-ribosyl)-5'-AMP + diphosphate + H(+) [RHEA:22828]
Step 3 of 9: phosphoribosyl-AMP cyclohydrolase (EC 3.5.4.19); phosphoribosyl-ATP diphosphatase (EC 3.6.1.31). Genes: hisI (A7U43_16990, A0A172UP97)
  1-(5-phospho-beta-D-ribosyl)-5'-AMP + H2O = 1-(5-phospho-beta-D-ribosyl)-5-[(5-phospho-beta-D-ribosylamino)methylideneamino]imidazole-4-carboxamide [RHEA:20049]
  1-(5-phospho-beta-D-ribosyl)-ATP + H2O = 1-(5-phospho-beta-D-ribosyl)-5'-AMP + diphosphate + H(+) [RHEA:22828]
Step 4 of 9: 1-(5-phosphoribosyl)-5-[(5-phosphoribosylamino)methylideneamino]imidazole-4-carboxamide isomerase (EC 5.3.1.16); phosphoribosylanthranilate isomerase (EC 5.3.1.24). Genes: priA (A7U43_17005, A0A172UNV8)
  1-(5-phospho-beta-D-ribosyl)-5-[(5-phospho-beta-D-ribosylamino)methylideneamino]imidazole-4-carboxamide = 5-[(5-phospho-1-deoxy-D-ribulos-1-ylimino)methylamino]-1-(5-phospho-beta-D-ribosyl)imidazole-4-carboxamide [RHEA:15469]
  N-(5-phospho-beta-D-ribosyl)anthranilate = 1-(2-carboxyphenylamino)-1-deoxy-D-ribulose 5-phosphate [RHEA:21540]
Step 5 of 9: imidazole glycerol-phosphate synthase (EC 4.3.2.10). Genes: hisF (A7U43_16995, A0A172UN99)
  5-[(5-phospho-1-deoxy-D-ribulos-1-ylimino)methylamino]-1-(5-phospho-beta-D-ribosyl)imidazole-4-carboxamide + L-glutamine = D-erythro-1-(imidazol-4-yl)glycerol 3-phosphate + 5-amino-1-(5-phospho-beta-D-ribosyl)imidazole-4-carboxamide + L-glutamate + H(+) [RHEA:24793]
Step 5 of 9: imidazole glycerol-phosphate synthase (EC 4.3.2.10); glutaminase (EC 3.5.1.2). Genes: hisH (A7U43_17010, A0A172UNV2)
  5-[(5-phospho-1-deoxy-D-ribulos-1-ylimino)methylamino]-1-(5-phospho-beta-D-ribosyl)imidazole-4-carboxamide + L-glutamine = D-erythro-1-(imidazol-4-yl)glycerol 3-phosphate + 5-amino-1-(5-phospho-beta-D-ribosyl)imidazole-4-carboxamide + L-glutamate + H(+) [RHEA:24793]
  L-glutamine + H2O = L-glutamate + NH4(+) [RHEA:15889]
Step 6 of 9: imidazoleglycerol-phosphate dehydratase (EC 4.2.1.19). Genes: hisB (A7U43_17015, A0A172UP02)
  D-erythro-1-(imidazol-4-yl)glycerol 3-phosphate = 3-(imidazol-4-yl)-2-oxopropyl phosphate + H2O [RHEA:11040]
Step 7 of 9: histidinol-phosphate transaminase (EC 2.6.1.9). Genes: hisC (A7U43_17020, A0A172UPU0)
  L-histidinol phosphate + 2-oxoglutarate = 3-(imidazol-4-yl)-2-oxopropyl phosphate + L-glutamate [RHEA:23744]
Step 8 of 9: histidinol-phosphatase (EC 3.1.3.15). Genes: A7U43_22150 (A0A172UR28)
  L-histidinol phosphate + H2O = L-histidinol + phosphate [RHEA:14465]
Step 9 of 9: histidinol dehydrogenase (EC 1.1.1.23). Genes: hisD (A7U43_17025, A0A172UNY0)
  L-histidinol + 2 NAD(+) + H2O = L-histidine + 2 NADH + 3 H(+) [RHEA:20641]
